L-proline biosynthesis in Leptobacterium flavescens

Class: Amino-acid biosynthesis. Proteins placed by automatic annotation (unreviewed entries).

Sub-pathway: L-proline from L-glutamate 5-semialdehyde
Step 1 of 1: pyrroline-5-carboxylate reductase (EC 1.5.1.2). Genes: proC (GWK08_14915, A0A6P0UWD6)
  L-proline + NADP(+) = (S)-1-pyrroline-5-carboxylate + NADPH + 2 H(+) [RHEA:14109]
  L-proline + NAD(+) = (S)-1-pyrroline-5-carboxylate + NADH + 2 H(+) [RHEA:14105]

Not placed at a step:
Other members. Genes: rocD (GWK08_12110, A0A6P0UR03)
